# Nutrient uptake > phosphorus assimilation > phosphate homeostasis > E3 ubiquitin ligase (NLA)

Organism: Actinidia chinensis
Source: MapMan bin assignment (PLAZA 5.0)

Genes assigned to this bin (4):
- Actinidia03849
- Actinidia37781
- Actinidia32223
- Actinidia03959

Identifier: 25.3.3.2
Parent bin: Nutrient uptake > phosphorus assimilation > phosphate homeostasis
